Valine, leucine and isoleucine biosynthesis - Arcobacter venerupis
KEGG pathway avp00290
Organism: Arcobacter venerupis (Prokaryotes > Bacteria > Campylobacterota > Arcobacter)
Projected from a reference pathway through KEGG orthologs, so not all of it need apply to this organism.
Class: Metabolism > Amino acid metabolism

## Leucine biosynthesis, 2-oxoisovalerate => 2-oxoisocaproate (module M00432, complete in this genome)
1. 3-Methyl-2-oxobutanoic acid + Acetyl-CoA => alpha-Isopropylmalate. alpha-Isopropylmalate + CoA <=> Acetyl-CoA + 3-Methyl-2-oxobutanoic acid + H2O (R01213, EC 2.3.3.13). Catalysed by 2-isopropylmalate synthase: leuA (AVENP_0698), leuAII (AVENP_2191).
2. alpha-Isopropylmalate <=> (2R,3S)-3-Isopropylmalate. alpha-Isopropylmalate <=> 2-Isopropylmaleate + H2O (R03968, EC 4.2.1.33). Catalysed by 3-isopropylmalate/(R)-2-methylmalate dehydratase large subunit: leuC (AVENP_0256), AVENP_0987; 3-isopropylmalate/(R)-2-methylmalate dehydratase small subunit: AVENP_0988, leuD (AVENP_1344). Then: (2R,3S)-3-Isopropylmalate <=> 2-Isopropylmaleate + H2O (R04001, EC 4.2.1.33). Catalysed by 3-isopropylmalate/(R)-2-methylmalate dehydratase large subunit: leuC, AVENP_0987; 3-isopropylmalate/(R)-2-methylmalate dehydratase small subunit: AVENP_0988, leuD.
3. (2R,3S)-3-Isopropylmalate => 4-Methyl-2-oxopentanoate. (2R,3S)-3-Isopropylmalate + NAD+ <=> (2S)-2-Isopropyl-3-oxosuccinate + NADH + H+ (R04426, EC 1.1.1.85). Catalysed by 3-isopropylmalate dehydrogenase: leuB (AVENP_1345). Then: 4-Methyl-2-oxopentanoate + CO2 <=> (2S)-2-Isopropyl-3-oxosuccinate (R01652). Non-enzymatic.

## Valine/isoleucine biosynthesis, pyruvate => valine / 2-oxobutanoate => isoleucine (module M00019, partly present)
1. Pyruvate => (S)-2-Acetolactate. (S)-2-Acetolactate + CO2 <=> 2 Pyruvate (R00226, EC 2.2.1.6). Catalysed by acetolactate synthase I/II/III large subunit: ilvI (AVENP_1664), als (AVENP_3085); acetolactate synthase I/III small subunit: ilvH (AVENP_1663).
2. (S)-2-Acetolactate <=> 3-Hydroxy-3-methyl-2-oxobutanoic acid (R05071, EC 1.1.1.86). Catalysed by ketol-acid reductoisomerase: ilvC (AVENP_0373).
3. 3-Hydroxy-3-methyl-2-oxobutanoic acid <=> (R)-2,3-Dihydroxy-3-methylbutanoate. (R)-2,3-Dihydroxy-3-methylbutanoate + NADP+ <=> 3-Hydroxy-3-methyl-2-oxobutanoic acid + NADPH + H+ (R04440, EC 1.1.1.86). Catalysed by ketol-acid reductoisomerase: ilvC.
* Alternative to steps 2-3: (S)-2-Acetolactate => (R)-2,3-Dihydroxy-3-methylbutanoate. (R)-2,3-Dihydroxy-3-methylbutanoate + NADP+ <=> (S)-2-Acetolactate + NADPH + H+ (R04439, EC 1.1.1.86). Catalysed by ketol-acid reductoisomerase: ilvC.
4. (R)-2,3-Dihydroxy-3-methylbutanoate => 3-Methyl-2-oxobutanoic acid. (R)-2,3-Dihydroxy-3-methylbutanoate <=> 3-Methyl-2-oxobutanoic acid + H2O (R04441, EC 4.2.1.9). Catalysed by dihydroxy-acid dehydratase: ilvD (AVENP_2849).
5. 3-Methyl-2-oxobutanoic acid => L-Valine. Reaction R01214. No gene is listed for this step.
6. New starting compound: 2-Oxobutanoate => (S)-2-Aceto-2-hydroxybutanoate. Pyruvate + 2-Oxobutanoate <=> (S)-2-Aceto-2-hydroxybutanoate + CO2 (R08648, EC 2.2.1.6). Catalysed by acetolactate synthase I/II/III large subunit: ilvI, als; acetolactate synthase I/III small subunit: ilvH.
7. (S)-2-Aceto-2-hydroxybutanoate <=> (R)-3-Hydroxy-3-methyl-2-oxopentanoate (R05069, EC 1.1.1.86). Catalysed by ketol-acid reductoisomerase: ilvC.
8. (R)-3-Hydroxy-3-methyl-2-oxopentanoate <=> (R)-2,3-Dihydroxy-3-methylpentanoate. (R)-2,3-Dihydroxy-3-methylpentanoate + NADP+ <=> (R)-3-Hydroxy-3-methyl-2-oxopentanoate + NADPH + H+ (R05068, EC 1.1.1.86). Catalysed by ketol-acid reductoisomerase: ilvC.
9. (R)-2,3-Dihydroxy-3-methylpentanoate => (S)-3-Methyl-2-oxopentanoic acid. (R)-2,3-Dihydroxy-3-methylpentanoate <=> (S)-3-Methyl-2-oxopentanoic acid + H2O (R05070, EC 4.2.1.9). Catalysed by dihydroxy-acid dehydratase: ilvD.
10. (S)-3-Methyl-2-oxopentanoic acid => L-Isoleucine. Reaction R02199. No gene is listed for this step.

## Isoleucine biosynthesis, pyruvate => 2-oxobutanoate (module M00535, partly present)
1. Pyruvate => (R)-2-Methylmalate. Reaction R07399. No gene is listed for this step.
2. (R)-2-Methylmalate => 2-Methylmaleate. (R)-2-Methylmalate <=> 2-Methylmaleate + H2O (R03896, EC 4.2.1.35). Catalysed by 3-isopropylmalate/(R)-2-methylmalate dehydratase large subunit: leuC, AVENP_0987; 3-isopropylmalate/(R)-2-methylmalate dehydratase small subunit: AVENP_0988, leuD.
3. 2-Methylmaleate => D-erythro-3-Methylmalate. 2-Methylmaleate + H2O <=> D-erythro-3-Methylmalate (R03898, EC 4.2.1.35). Catalysed by 3-isopropylmalate/(R)-2-methylmalate dehydratase large subunit: leuC, AVENP_0987; 3-isopropylmalate/(R)-2-methylmalate dehydratase small subunit: AVENP_0988, leuD.
4. D-erythro-3-Methylmalate => 2-Oxobutanoate. 2-Oxobutanoate + CO2 + NADH + H+ <=> D-erythro-3-Methylmalate + NAD+ (R00994, EC 1.1.1.85). Catalysed by 3-isopropylmalate dehydrogenase: leuB.

## Further reactions
* L-Threonine => 2-Oxobutanoate. L-Threonine <=> 2-Oxobutanoate + Ammonia (R00996, EC 4.3.1.19). Catalysed by threonine dehydratase: ilvA (AVENP_2722).

## Modules complete in this genome
* Leucine biosynthesis, 2-oxoisovalerate => 2-oxoisocaproate (M00432)
